CTP biosynthesis via salvage pathway in Chryseobacterium carnipullorum

Class: Pyrimidine metabolism. Proteins placed by automatic annotation (unreviewed entries).

Sub-pathway: CTP from cytidine
Step 1 of 3: uridine/cytidine kinase (EC 2.7.1.48). Genes: EG346_18270 (A0A1M7NHN6)
  cytidine + ATP = CMP + ADP + H(+) [RHEA:24674]
  uridine + ATP = UMP + ADP + H(+) [RHEA:16825]
